# RNA processing > RNA 3'-end processing > mRNA polyadenylation > Cleavage and Polyadenylation Specificity Factor (CPSF) complex > component CPSF30/Yth1

Organism: Lupinus albus
Source: MapMan bin assignment (PLAZA 5.0)

Genes assigned to this bin (2):
- Lalb_Chr15g0088721
- Lalb_Chr18g0057871

Identifier: 16.3.1.2.5
Parent bin: RNA processing > RNA 3'-end processing > mRNA polyadenylation > Cleavage and Polyadenylation Specificity Factor (CPSF) complex
